TRNA-queuosine biosynthesis in Caulobacter henricii

Class: tRNA modification. Proteins placed by automatic annotation (unreviewed entries).

Member: preQ1 synthase (EC 1.7.1.13). Genes: queF (AQ619_04225, A0A0P0NX70)
  7-aminomethyl-7-carbaguanine + 2 NADP(+) = 7-cyano-7-carbaguanine + 2 NADPH + 3 H(+) [RHEA:13409]
Member: tRNA-guanosine(34) preQ1 transglycosylase (EC 2.4.2.29). Genes: tgt (AQ619_07820, A0A0P0NYM8)
  7-aminomethyl-7-carbaguanine + guanosine(34) in tRNA = 7-aminomethyl-7-carbaguanosine(34) in tRNA + guanine [RHEA:24104]
Member: S-adenosylmethionine:tRNA ribosyltransferase-isomerase (EC 2.4.99.17). Genes: queA (AQ619_07815, A0A0N7JHF7)
  7-aminomethyl-7-carbaguanosine(34) in tRNA + S-adenosyl-L-methionine = epoxyqueuosine(34) in tRNA + adenine + L-methionine + 2 H(+) [RHEA:32155]
Member: epoxyqueuosine reductase (EC 1.17.99.6). Genes: queG (AQ619_17275, A0A0P0P3W3)
  epoxyqueuosine(34) in tRNA + AH2 = queuosine(34) in tRNA + A + H2O [RHEA:32159]
